Organism: Marilutibacter penaei. Proteins placed by automatic annotation (unreviewed entries).

Member: anhydro-N-acetylmuramic acid kinase (EC 2.7.1.170). Genes: anmK (H4F99_10360, A0A7W3YEX3)
  1,6-anhydro-N-acetyl-beta-muramate + ATP + H2O = N-acetyl-D-muramate 6-phosphate + ADP + H(+) [RHEA:24952]
Member: UDP-N-acetylmuramate L-alanyl-gamma-D-glutamyl-meso-2,6-diaminoheptanedioate ligase (EC 6.3.2.45). Genes: mpl (H4F99_00060, A0A7W3U0W3)
  UDP-N-acetyl-alpha-D-muramate + L-alanyl-gamma-D-glutamyl-meso-2,6-diaminopimelate + ATP = UDP-N-acetyl-alpha-D-muramoyl-L-alanyl-gamma-D-glutamyl-meso-2,6-diaminopimelate + ADP + phosphate + H(+) [RHEA:29563]
Other members. Genes: nagZ (H4F99_10980, A0A7W3YFB2)

Pathway: peptidoglycan recycling (cell wall biogenesis) in Marilutibacter penaei.
